Organism: Sphaerotilus montanus. Proteins placed by automatic annotation (unreviewed entries).

Sub-pathway: L-glutamate 5-semialdehyde from L-glutamate
Step 1 of 2: glutamate 5-kinase (EC 2.7.2.11). Genes: proB (BDD16_000459, A0A7Y9QU57)
  L-glutamate + ATP = L-glutamyl 5-phosphate + ADP [RHEA:14877]
Step 2 of 2: glutamate-5-semialdehyde dehydrogenase (EC 1.2.1.41). Genes: proA (BDD16_002233, A0A7Y9QXG3)
  L-glutamate 5-semialdehyde + phosphate + NADP(+) = L-glutamyl 5-phosphate + NADPH + H(+) [RHEA:19541]

Sub-pathway: L-proline from L-glutamate 5-semialdehyde
Step 1 of 1: pyrroline-5-carboxylate reductase (EC 1.5.1.2). Genes: proC (BDD16_002801, A0A7Y9R249)
  L-proline + NAD(+) = (S)-1-pyrroline-5-carboxylate + NADH + 2 H(+) [RHEA:14105]
  L-proline + NADP(+) = (S)-1-pyrroline-5-carboxylate + NADPH + 2 H(+) [RHEA:14109]

Pathway: L-proline biosynthesis (amino-acid biosynthesis) in Sphaerotilus montanus.
